L-lysine biosynthesis via DAP pathway in Endozoicomonas montiporae

Class: Amino-acid biosynthesis. Proteins placed by automatic annotation (unreviewed entries).

Sub-pathway: (S)-tetrahydrodipicolinate from L-aspartate
Step 1 of 4: aspartate kinase (EC 2.7.2.4). Genes: GZ77_04620 (A0A081NBJ5)
  L-aspartate + ATP = 4-phospho-L-aspartate + ADP [RHEA:23776]
Step 2 of 4: aspartate-semialdehyde dehydrogenase (EC 1.2.1.11). Genes: asd (GZ77_02105, A0A081NAI7)
  L-aspartate 4-semialdehyde + phosphate + NADP(+) = 4-phospho-L-aspartate + NADPH + H(+) [RHEA:24284]
Step 3 of 4: 4-hydroxy-tetrahydrodipicolinate synthase (EC 4.3.3.7). Genes: dapA (GZ77_00825, A0A081N9Y4)
  L-aspartate 4-semialdehyde + pyruvate = (2S,4S)-4-hydroxy-2,3,4,5-tetrahydrodipicolinate + H2O + H(+) [RHEA:34171]
Step 4 of 4: 4-hydroxy-tetrahydrodipicolinate reductase (EC 1.17.1.8). Genes: dapB (GZ77_21015, A0A081N395)
  (S)-2,3,4,5-tetrahydrodipicolinate + NADP(+) + H2O = (2S,4S)-4-hydroxy-2,3,4,5-tetrahydrodipicolinate + NADPH + H(+) [RHEA:35331]
  (S)-2,3,4,5-tetrahydrodipicolinate + NAD(+) + H2O = (2S,4S)-4-hydroxy-2,3,4,5-tetrahydrodipicolinate + NADH + H(+) [RHEA:35323]

Sub-pathway: LL-2,6-diaminopimelate from (S)-tetrahydrodipicolinate (succinylase route)
Step 1 of 3: 2,3,4,5-tetrahydropyridine-2,6-dicarboxylate N-succinyltransferase (EC 2.3.1.117). Genes: dapD (GZ77_10215, A0A081N8A5)
  (S)-2,3,4,5-tetrahydrodipicolinate + succinyl-CoA + H2O = (S)-2-succinylamino-6-oxoheptanedioate + CoA [RHEA:17325]
Step 3 of 3: succinyl-diaminopimelate desuccinylase (EC 3.5.1.18). Genes: dapE (GZ77_12345, A0A081N456)
  N-succinyl-(2S,6S)-2,6-diaminopimelate + H2O = (2S,6S)-2,6-diaminopimelate + succinate [RHEA:22608]

Sub-pathway: DL-2,6-diaminopimelate from LL-2,6-diaminopimelate
Step 1 of 1: diaminopimelate epimerase (EC 5.1.1.7). Genes: dapF (GZ77_18360, A0A081N210)
  (2S,6S)-2,6-diaminopimelate = meso-2,6-diaminopimelate [RHEA:15393]
